# Pentose phosphate pathway - Gemmatimonas groenlandica
KEGG pathway ggr00030
Organism: Gemmatimonas groenlandica (Prokaryotes > Bacteria > Gemmatimonadota > Gemmatimonas)
Derived from the reference map by orthology, which does not show that the pathway is active here.
Only part of this genome's gene assignments is listed here.
Class: Metabolism > Carbohydrate metabolism

Pentose phosphate pathway, oxidative phase, glucose-6P => ribulose-5P (module M00006, complete in this genome):
(1) beta-D-Glucose 6-phosphate => D-Glucono-1,5-lactone 6-phosphate. beta-D-Glucose 6-phosphate + NADP+ <=> D-Glucono-1,5-lactone 6-phosphate + NADPH + H+ (R02736, EC 1.1.1.363, 1.1.1.49). Catalysed by glucose-6-phosphate 1-dehydrogenase: zwf (HKW67_00190). Alternatively: beta-D-Glucose 6-phosphate + NAD+ <=> D-Glucono-1,5-lactone 6-phosphate + NADH + H+ (R10907, EC 1.1.1.363). Catalysed by glucose-6-phosphate 1-dehydrogenase: zwf.
(2) D-Glucono-1,5-lactone 6-phosphate => 6-Phospho-D-gluconate. D-Glucono-1,5-lactone 6-phosphate + H2O <=> 6-Phospho-D-gluconate (R02035, EC 3.1.1.31). Catalysed by 6-phosphogluconolactonase: pgl (HKW67_00200).
(3) 6-Phospho-D-gluconate => D-Ribulose 5-phosphate. 6-Phospho-D-gluconate + NADP+ <=> D-Ribulose 5-phosphate + CO2 + NADPH + H+ (R01528, EC 1.1.1.44). Catalysed by 6-phosphogluconate dehydrogenase: gnd (HKW67_00185). Alternatively: 6-Phospho-D-gluconate + NAD+ <=> D-Ribulose 5-phosphate + CO2 + NADH + H+ (R10221, EC 1.1.1.343). Catalysed by 6-phosphogluconate dehydrogenase: gnd.

Pentose phosphate pathway (Pentose phosphate cycle) (module M00004, partly present):
(1) beta-D-Glucose 6-phosphate => D-Glucono-1,5-lactone 6-phosphate. Reaction R02736 (zwf), as in step 1 of module M00006. Alternatively: Reaction R10907 (zwf), as in step 1 of module M00006.
(2) D-Glucono-1,5-lactone 6-phosphate => 6-Phospho-D-gluconate. Reaction R02035 (pgl), as in step 2 of module M00006.
(3) 6-Phospho-D-gluconate => D-Ribulose 5-phosphate. Reaction R01528 (gnd), as in step 3 of module M00006. Alternatively: Reaction R10221 (gnd), as in step 3 of module M00006.
(4) D-Ribulose 5-phosphate <=> D-Xylulose 5-phosphate. Reaction R01529.
(5) From the product of step 3: D-Ribulose 5-phosphate <=> D-Ribose 5-phosphate. D-Ribose 5-phosphate <=> D-Ribulose 5-phosphate (R01056, EC 5.3.1.6). Catalysed by ribose 5-phosphate isomerase B: rpiB (HKW67_07910).
(6) D-Ribose 5-phosphate + D-Xylulose 5-phosphate <=> Sedoheptulose 7-phosphate + D-Glyceraldehyde 3-phosphate. Sedoheptulose 7-phosphate + D-Glyceraldehyde 3-phosphate <=> D-Ribose 5-phosphate + D-Xylulose 5-phosphate (R01641, EC 2.2.1.1). Catalysed by transketolase: HKW67_00125.
(7) Sedoheptulose 7-phosphate + D-Glyceraldehyde 3-phosphate <=> D-Erythrose 4-phosphate + D-Fructose 6-phosphate. Reaction R08575.
(8) D-Erythrose 4-phosphate + D-Xylulose 5-phosphate <=> D-Fructose 6-phosphate + D-Glyceraldehyde 3-phosphate. D-Fructose 6-phosphate + D-Glyceraldehyde 3-phosphate <=> D-Erythrose 4-phosphate + D-Xylulose 5-phosphate (R01067, EC 2.2.1.1). Catalysed by transketolase: HKW67_00125.
(9) D-Fructose 6-phosphate <=> alpha-D-Glucose 6-phosphate. alpha-D-Glucose 6-phosphate <=> D-Fructose 6-phosphate (R13199, EC 5.3.1.9). Catalysed by glucose-6-phosphate isomerase: HKW67_09075.
(10) alpha-D-Glucose 6-phosphate <=> beta-D-Glucose 6-phosphate (R02739, EC 5.3.1.9). Catalysed by glucose-6-phosphate isomerase: HKW67_09075.

Further reactions:
D-Fructose 6-phosphate => D-Fructose 1,6-bisphosphate. ATP + D-Fructose 6-phosphate <=> ADP + D-Fructose 1,6-bisphosphate (R00756, EC 2.7.1.11). Catalysed by ATP-dependent phosphofructokinase / diphosphate-dependent phosphofructokinase: HKW67_22095.
D-Ribose 5-phosphate <=> 5-Phospho-alpha-D-ribose 1-diphosphate. ATP + D-Ribose 5-phosphate <=> AMP + 5-Phospho-alpha-D-ribose 1-diphosphate (R01049, EC 2.7.6.1). Catalysed by ribose-phosphate pyrophosphokinase: HKW67_08310.
D-Fructose 6-phosphate <=> D-Fructose 1,6-bisphosphate. Diphosphate + D-Fructose 6-phosphate <=> Orthophosphate + D-Fructose 1,6-bisphosphate (R00764, EC 2.7.1.90). Catalysed by ATP-dependent phosphofructokinase / diphosphate-dependent phosphofructokinase: HKW67_22095.
D-Fructose 1,6-bisphosphate => D-Fructose 6-phosphate. D-Fructose 1,6-bisphosphate + H2O <=> D-Fructose 6-phosphate + Orthophosphate (R00762, EC 3.1.3.11). Catalysed by fructose-1,6-bisphosphatase I / sedoheptulose-1,7-bisphosphatase: HKW67_18620; fructose-1,6-bisphosphatase I: fbp (HKW67_07070).
alpha-D-Glucose 6-phosphate <=> beta-D-Fructose 6-phosphate (R02740, EC 5.3.1.9). Catalysed by glucose-6-phosphate isomerase: HKW67_09075.
alpha-D-Ribose 1-phosphate <=> D-Ribose 5-phosphate (R01057, EC 5.4.2.2, 5.4.2.7). Catalysed by phosphoglucomutase: HKW67_20955; phosphopentomutase: HKW67_07105; phosphomannomutase / phosphoglucomutase: HKW67_05805.
2-Deoxy-D-ribose 1-phosphate <=> 2-Deoxy-D-ribose 5-phosphate (R02749, EC 5.4.2.7). Catalysed by phosphopentomutase: HKW67_07105.
2-Deoxy-D-ribose 5-phosphate <=> D-Glyceraldehyde 3-phosphate. 2-Deoxy-D-ribose 5-phosphate <=> D-Glyceraldehyde 3-phosphate + Acetaldehyde (R01066, EC 4.1.2.4). Catalysed by deoxyribose-phosphate aldolase: deoC (HKW67_04065).
2-Amino-2-deoxy-D-gluconate => D-Glucosaminate-6-phosphate. 2-Amino-2-deoxy-D-gluconate + Protein N(pi)-phospho-L-histidine <=> D-Glucosaminate-6-phosphate + Protein histidine (R10407, EC 2.7.1.203). Catalysed by D-glucosaminate PTS system EIIB component: HKW67_06895.

Modules complete in this genome:
PRPP biosynthesis, ribose-5P => PRPP (M00005)
Pentose phosphate pathway, oxidative phase, glucose-6P => ribulose-5P (M00006)
